Organism: Marinobacterium mangrovicola. Proteins placed by automatic annotation (unreviewed entries).

Sub-pathway: betaine from betaine aldehyde
Step 1 of 1: betaine-aldehyde dehydrogenase (EC 1.2.1.8); choline dehydrogenase (EC 1.1.99.1). Genes: betA (CLV83_4314, A0A4R1G3Q6)
  betaine aldehyde + NAD(+) + H2O = glycine betaine + NADH + 2 H(+) [RHEA:15305]
  choline + A = betaine aldehyde + AH2 [RHEA:17433]
Step 1 of 1: betaine-aldehyde dehydrogenase (EC 1.2.1.8). Genes: betB (CLV83_4313, A0A4V2PCU0)
  betaine aldehyde + NAD(+) + H2O = glycine betaine + NADH + 2 H(+) [RHEA:15305]
  betaine aldehyde + NADP(+) + H2O = glycine betaine + NADPH + 2 H(+) [RHEA:30067]

Not placed at a step:
Other members. Genes: betI (CLV83_4312, A0A4R1G816)

Pathway: betaine biosynthesis via choline pathway (amine and polyamine biosynthesis) in Marinobacterium mangrovicola.
